Lipid metabolism > fatty acid biosynthesis > fatty acid desaturation > electron supply > cytochrome electron shuttle hemoprotein (Cyt-b5)
Aquilegia oxysepala, MapMan bin assignment (PLAZA 5.0)

Identifier: 5.1.7.1.2
Parent bin: Lipid metabolism > fatty acid biosynthesis > fatty acid desaturation > electron supply

Genes assigned to this bin (6):
Aqoxy1G01296 Aqoxy2G01883 Aqoxy3G01563 Aqoxy6G01895 Aqoxy6G02773 Aqoxy7G00023
